One subsystem of EMBL GEMs Thauera humireducens SgZ 1, a genome-scale metabolic model of Thauera humireducens SgZ 1: 3 reactions and 3 genes.
The model file names no subsystems; reactions are grouped by the subsystem or pathway that their identifiers have in BiGG, VMH, KEGG or MetaCyc, so a group may be only a fragment of its pathway.

reaction | equation | compartment | EC | gene rule | PMID
R R  butanediol dehydrogenase | Nicotinamide adenine dinucleotide + R R 2 3 Butanediol <=> H+ + Nicotinamide adenine dinucleotide - reduced + R Acetoin | cytosol | 1.1.1.4 | WP_004261217.1 | -
Acetoin dehydrogenase | Nicotinamide adenine dinucleotide + R Acetoin => H+ + Nicotinamide adenine dinucleotide - reduced + Diacetyl | cytosol | 1.1.1.303 | WP_004261220.1 | -
HCO3 equilibration reaction | CO2 + H2O <=> H+ + Bicarbonate | cytosol | 4.2.1.1 | WP_048707820.1 (can also be spontaneous) | -

Subsystem: Butanoate metabolism